Carbohydrate-active enzymes of one genome, by CAZy family (locus or protein name [GenBank protein]).
Glycoside Hydrolases (GH) in 50 proteins; GlycosylTransferases (GT) in 37 proteins; Carbohydrate Esterases (CE) in 6 proteins; Carbohydrate-Binding Modules (CBM) in 8 proteins

GH1 (5): F7D04_10730 [QEX63970.1]; F7D04_16955 [QEX65100.1]; F7D04_12175 [QEX64221.1]; F7D04_07100 (fragment) [QEX63326.1]; F7D04_07105 (fragment) [QEX63327.1]
GH2 (3): F7D04_04260 (UidA) [QEX62823.1]; F7D04_13690 (EbgA) [QEX64490.1]; F7D04_23030 [QEX66179.1]
GH3 (2): F7D04_07620 (BglX) [QEX63423.1]; F7D04_01075 (NagZ) [QEX62248.1]
GH4 (2): F7D04_04860 [QEX62933.1]; F7D04_19250 (MelA) [QEX65510.1]
GH8 (1): F7D04_15885 (BcsZ) [QEX64907.1]
GH13 (4): F7D04_16135 (MalS) [QEX64951.1]; F7D04_06465 (AmyA) [QEX63227.1]; F7D04_02420 [QEX62492.1]; F7D04_20265 (TreC) [QEX65687.1]
GH23 (4): F7D04_01415 (EmtA) [QEX62312.1]; F7D04_10030 (MltF) [QEX63853.1]; F7D04_21285 (SltY) [QEX65869.1]; F7D04_12560 (MltC) [QEX66941.1]
GH23+CBM50+CBM50 (1): F7D04_22395 (MltD) [QEX66067.1]
GH24 (4): F7D04_03890 [QEX62758.1]; F7D04_05655 [QEX63084.1]; F7D04_21045 [QEX65826.1]; F7D04_24085 [QEX66374.1]
GH31 (2): F7D04_17765 (YihQ) [QEX65241.1]; F7D04_16600 (YicI) [QEX65037.1]
GH37 (2): F7D04_15825 (TreF) [QEX64895.1]; F7D04_01435 [QEX62316.1]
GH38 (1): F7D04_25135 (MngB) [QEX66565.1]
GH63 (1): F7D04_13710 [QEX64494.1]
GH65 (1): F7D04_02455 (YcjT) [QEX62499.1]
GH73 (1): F7D04_00950 (FlgJ) [QEX62223.1]
GH77 (1): F7D04_15320 (MalQ) [QEX64800.1]
GH102 (1): F7D04_11250 (MltA) [QEX64069.1]
GH103 (1): F7D04_10655 (MltB) [QEX63955.1]
GH104 (1): F7D04_18075 [QEX65302.1]
GH108 (4): F7D04_13070 [QEX64378.1]; F7D04_01980 [QEX62412.1]; F7D04_00260 [QEX62098.1]; F7D04_26540 [QEX66819.1]
GHnc (4): F7D04_11470 [QEX64106.1]; F7D04_11670 [QEX64137.1]; F7D04_16130 [QEX64950.1]; F7D04_19475 [QEX65550.1]
GT1 (1): F7D04_09015 (IroB) [QEX63675.1]
GT2 (11): F7D04_00795 (MdoH) [QEX62194.1]; F7D04_15895 (BcsA) [QEX64909.1]; F7D04_07260 (WcaA) [QEX63356.1]; F7D04_16405 (WaaH) [QEX64999.1]; F7D04_07130 [QEX63332.1]; F7D04_16440 [QEX65006.1]; F7D04_08250 (ArnC) [QEX63542.1]; F7D04_09095 [QEX63684.1]; F7D04_07240 (WcaE) [QEX63352.1]; F7D04_00670 (PgaC) [QEX62173.1]; F7D04_23125 [QEX66196.1]
GT4 (3): F7D04_07215 (WcaI) [QEX63348.1]; F7D04_16470 [QEX65012.1]; F7D04_07185 (WcaL) [QEX63342.1]
GT5 (1): F7D04_15395 (GlgA) [QEX64815.1]
GT8 (3): F7D04_16455 [QEX65009.1]; F7D04_16445 [QEX65007.1]; F7D04_16460 (WaaO) [QEX65010.1]
GT9 (3): F7D04_16430 (RfaC) [QEX65004.1]; F7D04_16475 (RfaQ) [QEX65013.1]; F7D04_16425 (RfaF) [QEX65003.1]
GT19 (1): F7D04_22230 (LpxB) [QEX66042.1]
GT20 (1): F7D04_06035 (OtsA) [QEX63151.1]
GT26 (1): F7D04_17340 (RffM) [QEX65167.1]
GT28 (1): F7D04_21785 (MurG) [QEX65960.1]
GT30 (1): F7D04_16480 [QEX65014.1]
GT35 (2): F7D04_15325 (MalP) [QEX64801.1]; F7D04_15390 [QEX64814.1]
GT51 (4): F7D04_14370 (MtgA) [QEX64620.1]; F7D04_09835 (PbpC) [QEX63817.1]; F7D04_15210 (MrcA) [QEX64778.1]; F7D04_22070 (MrcB) [QEX66012.1]
GT56 (1): F7D04_17330 (RffT) [QEX65165.1]
GT83 (1): F7D04_08265 (ArnT) [QEX63545.1]
GTnc (2): F7D04_07250 (WcaC) [QEX63354.1]; F7D04_24305 (NrfB) [QEX66416.1]
CE4+GH153 (1): F7D04_00675 (PgaB) [QEX62174.1]
CE8 (1): F7D04_25335 [QEX66596.1]
CE9 (2): F7D04_14000 (NagA) [QEX64550.1]; F7D04_24870 (NagA) [QEX66516.1]
CE11 (1): F7D04_21815 (LpxC) [QEX65966.1]
CEnc (1): F7D04_20550 [QEX65736.1]
CBM34+GH13 (1): F7D04_23300 (MalZ) [QEX66229.1]
CBM48+GH13 (2): F7D04_15405 (GlgX) [QEX64817.1]; F7D04_15410 (GlgB) [QEX64818.1]
CBM50 (4): F7D04_05455 (MepM) [QEX63047.1]; F7D04_11990 [QEX64189.1]; F7D04_10485 (KbP) [QEX63925.1]; F7D04_10885 (NlpD) [QEX64000.1]

Together, these records describe Escherichia coli RM11911.